Organism: Chenopodium quinoa
Source: MapMan bin assignment (MapMan store resource 546)

Genes assigned to this bin (2):
- aur62002079-ra
- aur62028196-ra

MapMan bin: Protein modification > acetylation > N-terminal acetylase (NatF/NAA60)
Identifier: 18.2.5
Parent bin: Protein modification > acetylation
